L-histidine degradation into L-glutamate in Natrialba asiatica DSM 12278

Class: Amino-acid degradation. Proteins placed by automatic annotation (unreviewed entries).

Sub-pathway: N-formimidoyl-L-glutamate from L-histidine
Step 1 of 3: histidine ammonia-lyase (EC 4.3.1.3). Genes: C481_02547 (M0B4Y0)
  L-histidine = trans-urocanate + NH4(+) [RHEA:21232]
Step 2 of 3: urocanate hydratase (EC 4.2.1.49). Genes: hutU (C481_02532, M0B7G0)
  4-imidazolone-5-propanoate = trans-urocanate + H2O [RHEA:13101]
Step 3 of 3: imidazolonepropionase (EC 3.5.2.7). Genes: hutI (C481_02542, M0B3U3)
  4-imidazolone-5-propanoate + H2O = N-formimidoyl-L-glutamate [RHEA:23660]
